Organism: Marinomonas communis. Proteins placed by automatic annotation (unreviewed entries).

Sub-pathway: ADP-L-glycero-beta-D-manno-heptose from D-glycero-beta-D-manno-heptose 7-phosphate
Step 1 of 4: D-glycero-beta-D-manno-heptose-7-phosphate kinase (EC 2.7.1.167); D-glycero-beta-D-manno-heptose 1-phosphate adenylyltransferase (EC 2.7.7.70). Genes: hldE (C8D85_2173, A0A4R6X337)
  D-glycero-beta-D-manno-heptose 7-phosphate + ATP = D-glycero-beta-D-manno-heptose 1,7-bisphosphate + ADP + H(+) [RHEA:27473]
  D-glycero-beta-D-manno-heptose 1-phosphate + ATP + H(+) = ADP-D-glycero-beta-D-manno-heptose + diphosphate [RHEA:27465]
Step 4 of 4: ADP-glyceromanno-heptose 6-epimerase (EC 5.1.3.20). Genes: hldD (C8D85_2171, A0A4R6X7G8)
  ADP-D-glycero-beta-D-manno-heptose = ADP-L-glycero-beta-D-manno-heptose [RHEA:17577]

Pathway: ADP-L-glycero-beta-D-manno-heptose biosynthesis (nucleotide-sugar biosynthesis) in Marinomonas communis.
